Glycolysis in Micromonospora auratinigra

Class: Carbohydrate degradation. Proteins placed by automatic annotation (unreviewed entries).

Sub-pathway: D-glyceraldehyde 3-phosphate and glycerone phosphate from D-glucose
Step 2 of 4: glucose-6-phosphate isomerase (EC 5.3.1.9). Genes: pgi (GA0070611_2022, A0A1A8ZFE8), pgi (GA0070611_2640, A0A1A8ZK69)
  alpha-D-glucose 6-phosphate = beta-D-fructose 6-phosphate [RHEA:11816]
Step 3 of 4: diphosphate--fructose-6-phosphate 1-phosphotransferase (EC 2.7.1.90). Genes: pfp (GA0070611_2842, A0A1A8ZM44)
  beta-D-fructose 6-phosphate + diphosphate = beta-D-fructose 1,6-bisphosphate + phosphate + H(+) [RHEA:13613]
Step 4 of 4: fructose-bisphosphate aldolase (EC 4.1.2.13). Genes: GA0070611_4702 (A0A1A9A1D6)
  beta-D-fructose 1,6-bisphosphate = D-glyceraldehyde 3-phosphate + dihydroxyacetone phosphate [RHEA:14729]

Sub-pathway: D-glyceraldehyde 3-phosphate from glycerone phosphate
Step 1 of 1: triose-phosphate isomerase (EC 5.3.1.1). Genes: tpiA (GA0070611_2646, A0A1A8ZKF0)
  D-glyceraldehyde 3-phosphate = dihydroxyacetone phosphate [RHEA:18585]

Sub-pathway: pyruvate from D-glyceraldehyde 3-phosphate
Step 2 of 5: phosphoglycerate kinase (EC 2.7.2.3). Genes: pgk (GA0070611_2647, A0A1A8ZKD6)
  (2R)-3-phosphoglycerate + ATP = (2R)-3-phospho-glyceroyl phosphate + ADP [RHEA:14801]
Step 3 of 5: phosphoglycerate mutase (2,3-diphosphoglycerate-dependent) (EC 5.4.2.11); phosphoglycerate mutase (2,3-diphosphoglycerate-independent) (EC 5.4.2.12). Genes: gpmA (GA0070611_4033, A0A1A8ZW22)
  (2R)-2-phosphoglycerate = (2R)-3-phosphoglycerate [RHEA:15901]
Step 4 of 5: phosphopyruvate hydratase (EC 4.2.1.11). Genes: eno (GA0070611_5428, A0A1A9A709)
  (2R)-2-phosphoglycerate = phosphoenolpyruvate + H2O [RHEA:10164]
Step 5 of 5: pyruvate kinase (EC 2.7.1.40). Genes: GA0070611_2707 (A0A1A8ZKX0)
  pyruvate + ATP = phosphoenolpyruvate + ADP + H(+) [RHEA:18157]
